# Ribosome - Corticium candelabrum
KEGG pathway cclm03010
Organism: Corticium candelabrum (Eukaryotes > Animals > other Metazoa > Poriferans)
Genes are placed on KEGG's reference pathway by orthology. The organism may not use every step.
Only part of this genome's gene assignments is listed here.
Class: Genetic Information Processing > Translation

## Genes
* 134194011: large subunit ribosomal protein L10 [K02864]
* 134187425: large subunit ribosomal protein L10Ae [K02865]
* 134184217: large subunit ribosomal protein L10e [K02866]
* 134179973: large subunit ribosomal protein L11 [K02867]
* 134195802: large subunit ribosomal protein L11e [K02868]
* 134181532: large subunit ribosomal protein L12e [K02870]
* 134181052: large subunit ribosomal protein L13e [K02873]
* 134180005: large subunit ribosomal protein L14 [K02874]
* 134178977: large subunit ribosomal protein L14e [K02875]
* 134183847: large subunit ribosomal protein L15 [K02876]
* 134181619: large subunit ribosomal protein L15e [K02877]
* 134180381: large subunit ribosomal protein L18 [K02881]
* 134197153: large subunit ribosomal protein L18Ae [K02882]
* 134184882: large subunit ribosomal protein L18e [K02883]
* 134195729: large subunit ribosomal protein L19e [K02885]
* 134182520: large subunit ribosomal protein L20 [K02887]
* 134183199: large subunit ribosomal protein L21 [K02888]
* 134189640: large subunit ribosomal protein L21e [K02889]
* 134178969: large subunit ribosomal protein L22e [K02891]
* 134187389: large subunit ribosomal protein L23 [K02892]
* 134184624: large subunit ribosomal protein L23Ae [K02893]
* 134191894: large subunit ribosomal protein L24 [K02895]
* 134187149: large subunit ribosomal protein L26e [K02898]
* 134184579: large subunit ribosomal protein L27 [K02899]
* 134192976: large subunit ribosomal protein L27e [K02901]
* 134188854: large subunit ribosomal protein L28 [K02902]
* 134191140: large subunit ribosomal protein L28e [K02903]
* 134197902: large subunit ribosomal protein L3 [K02906]
* 134195906: large subunit ribosomal protein L30 [K02907]
* 134198024: large subunit ribosomal protein L30e [K02908]
* 134189470: large subunit ribosomal protein L31e [K02910]
* 134193572: large subunit ribosomal protein L34e [K02915]
* 134196512: large subunit ribosomal protein L35Ae [K02917]
* 134190605: large subunit ribosomal protein L35e [K02918]
* 134192106: large subunit ribosomal protein L36e [K02920]
* 134185051: large subunit ribosomal protein L3e [K02925]
* 134176667: ubiquitin-large subunit ribosomal protein L40e [K02927]
* 134187916: large subunit ribosomal protein L4e [K02930]
* 134181579: large subunit ribosomal protein L6e [K02934]
* 134190716: large subunit ribosomal protein L7Ae [K02936]
* 134196486: large subunit ribosomal protein L8e [K02938]
* 134185075: large subunit ribosomal protein L9 [K02939]
* 134196253: large subunit ribosomal protein L9e [K02940]
* 134195401: large subunit ribosomal protein LP0 [K02941]
* 134195676: large subunit ribosomal protein LP1 [K02942]
* 134197212: large subunit ribosomal protein LP2 [K02943]
* 134181121: small subunit ribosomal protein S11e [K02949]
* 134193630: small subunit ribosomal protein S12 [K02950]
* 134183449: small subunit ribosomal protein S12e [K02951]
* 134185945: small subunit ribosomal protein S14 [K02954]
* 134185432: small subunit ribosomal protein S14e [K02955]
* 134184522: small subunit ribosomal protein S15Ae [K02957]
* 134191983: small subunit ribosomal protein S15e [K02958]
* 134190602: small subunit ribosomal protein S16e [K02960]
* 134191989: small subunit ribosomal protein S17e [K02962]
* 134191148: small subunit ribosomal protein S18e [K02964]
* 134176859: small subunit ribosomal protein S19e [K02966]
* 134191076: small subunit ribosomal protein S2 [K02967]
* 134181054: small subunit ribosomal protein S20e [K02969]
* 134183310: small subunit ribosomal protein S21e [K02971]
* 134181929: small subunit ribosomal protein S24e [K02974]
* 134179355: ubiquitin-small subunit ribosomal protein S27Ae [K02977]
* 134187537: small subunit ribosomal protein S27e [K02978]
* 134184238: small subunit ribosomal protein S2e [K02981]
* 134189416: small subunit ribosomal protein S3Ae [K02984]
* 134189453: small ribosomal subunit protein uS3-like [K02985]
* 134186385: small subunit ribosomal protein S4e [K02987]
* 134179436: small subunit ribosomal protein S5 [K02988]
* 134187345: small subunit ribosomal protein S6 [K02990]
* 134191723: small subunit ribosomal protein S6e [K02991]
* 134176940: small subunit ribosomal protein S7 [K02992]
* 134183430: small subunit ribosomal protein S7e [K02993]
* 134195514: small subunit ribosomal protein S8e [K02995]
* 134186606: small subunit ribosomal protein S9 [K02996]
* 134183986: small subunit ribosomal protein S9e [K02997]
* 134183929: small subunit ribosomal protein SAe [K02998]
* 134189575: guanine nucleotide-binding protein subunit beta-2-like 1 protein [K14753]
* 134190290: small subunit ribosomal protein S23 [K17402]
* 134197226: small ribosomal subunit protein mS25-like [K17404]
* 134183124: small subunit ribosomal protein S26 [K17405]
* 134192670: small subunit ribosomal protein S29 [K17408]
* 134183415: small subunit ribosomal protein S30 [K17409]
* 134180432: small subunit ribosomal protein S33 [K17411]
* 134196680: small subunit ribosomal protein S35 [K17413]
* 134191849: small subunit ribosomal protein S36 [K17414]
* 134178671: large subunit ribosomal protein L38 [K17419]
* 134179327: large subunit ribosomal protein L41 [K17422]
* 134184593: large subunit ribosomal protein L43 [K17424]
* 134189837: large subunit ribosomal protein L44 [K17425; EC 3.1.26.-]
* 134197317: large subunit ribosomal protein L46 [K17427]
* 134194229: large subunit ribosomal protein L49 [K17430]
* 134191659: large subunit ribosomal protein L50 [K17431]
* 134191747: large subunit ribosomal protein L54 [K17435]
* 134185980: large subunit ribosomal protein L55 [K17436]
